Organism: Manihot esculenta
Source: MapMan bin assignment (MapMan store resource 540)

Genes assigned to this bin (1):
- LOC110611058 (protein EFFECTOR OF TRANSCRIPTION 2)

MapMan bin: RNA biosynthesis > transcriptional regulation > transcription factor (HRT)
Identifier: 15.5.39
Parent bin: RNA biosynthesis > transcriptional regulation
